A KEGG organism pathway
Organism: Acidianus sulfidivorans (Prokaryotes > Archaea > Thermoproteota > Acidianus)
Derived from the reference map by orthology, which does not show that the pathway is active here.
Only part of this genome's gene assignments is listed here.

## Reactions
* L-Selenocysteine => L-Alanine + Hydrogen selenide. L-Selenocysteine + Reduced acceptor <=> Hydrogen selenide + L-Alanine + Acceptor (R03599, EC 4.4.1.16). Catalysed by cysteine desulfurase / selenocysteine lyase: DFR86_02645.
* L-Selenocysteine => L-Selenocystathionine. O-Phosphorylhomoserine + L-Selenocysteine <=> L-Selenocystathionine + Orthophosphate (R04944, EC 2.5.1.48). Catalysed by cystathionine gamma-synthase: DFR86_03270.
* Selenohomocysteine => L-Selenomethionine. Selenohomocysteine + 5-Methyltetrahydropteroyltri-L-glutamate <=> L-Selenomethionine + Tetrahydropteroyltri-L-glutamate (R09365, EC 2.1.1.14). Catalysed by 5-methyltetrahydropteroyltriglutamate--homocysteine methyltransferase: DFR86_06090, DFR86_06095.
* L-Selenocysteine => L-Selenocystathionine. O-Succinyl-L-homoserine + L-Selenocysteine <=> L-Selenocystathionine + Succinate (R04946, EC 2.5.1.48). Catalysed by cystathionine gamma-synthase: DFR86_03270.

The pathway described above: Selenocompound metabolism - Acidianus sulfidivorans
KEGG pathway asul00450
Class: Metabolism > Metabolism of other amino acids
